# Riboflavin metabolism - Variovorax xiamenensis
KEGG pathway vaw00740
Organism: Variovorax xiamenensis (Prokaryotes > Bacteria > Betaproteobacteria > Variovorax)
Projected from a reference pathway through KEGG orthologs, so not all of it need apply to this organism.
Only part of this genome's gene assignments is listed here.
Class: Metabolism > Metabolism of cofactors and vitamins

[Reactions]
* GTP => 2,5-Diamino-6-(5-phospho-D-ribosylamino)pyrimidin-4(3H)-one. GTP + 4 H2O <=> Formate + 2,5-Diamino-6-(5-phospho-D-ribosylamino)pyrimidin-4(3H)-one + 2 Orthophosphate (R00425, EC 3.5.4.25). Catalysed by 3,4-dihydroxy 2-butanone 4-phosphate synthase / GTP cyclohydrolase II: ribBA (SFB74_18730).
* 2,5-Diamino-6-(5-phospho-D-ribosylamino)pyrimidin-4(3H)-one => 5-Amino-6-(5'-phosphoribosylamino)uracil. 2,5-Diamino-6-(5-phospho-D-ribosylamino)pyrimidin-4(3H)-one + H2O <=> 5-Amino-6-(5'-phosphoribosylamino)uracil + Ammonia (R03459, EC 3.5.4.26). Catalysed by diaminohydroxyphosphoribosylaminopyrimidine deaminase / 5-amino-6-(5-phosphoribosylamino)uracil reductase: ribD (SFB74_18720).
* 5-Amino-6-(5'-phosphoribosylamino)uracil => 5-Amino-6-(5'-phospho-D-ribitylamino)uracil. 5-Amino-6-(5'-phospho-D-ribitylamino)uracil + NADP+ <=> 5-Amino-6-(5'-phosphoribosylamino)uracil + NADPH + H+ (R03458, EC 1.1.1.193). Catalysed by diaminohydroxyphosphoribosylaminopyrimidine deaminase / 5-amino-6-(5-phosphoribosylamino)uracil reductase: ribD.
* D-Ribulose 5-phosphate => L-3,4-Dihydroxybutan-2-one 4-phosphate. D-Ribulose 5-phosphate <=> L-3,4-Dihydroxybutan-2-one 4-phosphate + Formate (R07281, EC 4.1.99.12). Catalysed by 3,4-dihydroxy 2-butanone 4-phosphate synthase / GTP cyclohydrolase II: ribBA.
* Reduced FMN => Dimethylbenzimidazole. Reduced FMN + Oxygen <=> Dimethylbenzimidazole + D-Erythrose 4-phosphate + H2O (R09083, EC 1.13.11.79). Catalysed by 5,6-dimethylbenzimidazole synthase: bluB (SFB74_18070).

[Modules complete in this genome]
* Riboflavin biosynthesis, plants and bacteria, GTP => riboflavin/FMN/FAD (M00125)
